Organism: Cucumis sativus
Source: MapMan bin assignment (MapMan store resource 536)

Genes assigned to this bin (2):
- csav3_3g030350
- csav3_3g030360

MapMan bin: Secondary metabolism > phenolics > lignan biosynthesis > pinoresinol/lariciresinol reductase (PLR)
Identifier: 9.2.3.1
Parent bin: Secondary metabolism > phenolics > lignan biosynthesis
